Phospholipid metabolism in Streptomyces pratensis ATCC 33331

Class: Lipid metabolism. Proteins placed by automatic annotation (unreviewed entries).

Member: CDP-diacylglycerol--glycerol-3-phosphate 1-phosphatidyltransferase (EC 2.7.8.5). Genes: Sfla_1597 (A0A8D3WIA9)
  a CDP-1,2-diacyl-sn-glycerol + sn-glycerol 3-phosphate = a 1,2-diacyl-sn-glycero-3-phospho-(1'-sn-glycero-3'-phosphate) + CMP + H(+) [RHEA:12593]
Other members. Genes: Sfla_5479 (A0A8D3WQL6)
